MapMan bin: Protein homeostasis
Species: Lonicera japonica
Database: MapMan bin assignment (PLAZA 5.0)
Identifier: 19
Child terms with annotated genes: Protein homeostasis > protein quality control (136); Protein homeostasis > ubiquitin-proteasome system (711); Protein homeostasis > autophagy (55); Protein homeostasis > proteolysis (459); Protein homeostasis > protein repair (2)

Protein homeostasis > protein quality control (136):
Lj2P1059T10 Lj1A880T60 Lj3A1024T77 Lj1P873T16 Lj4A917T72 Lj1C1201T16 Lj9C453T5 Lj9C377T5 Lj1P156T23 Lj1A793G47 Lj5A117G93 Lj5A160G58 Lj9C457T7 Lj2C269T11 Lj2C1072T15 Lj2C1072T4 Lj8A165T103 Lj5P500T4 Lj7C63T8 Lj7A387T78 Lj3P737T46 Lj9A494G39 Lj1P936T19 Lj9C559G10 Lj5A335T26
Lj7C239T6 Lj6C642T7 Lj9A507G79 Lj7C63T6 Lj2A70T40 Lj5A267G70 Lj8A134G78 Lj5A85T111 Lj7C63T2 Lj8C550T7 Lj1A130T37 Lj4A842T85 Lj8A28T36 Lj9P258T31 Lj1C1167T10 Lj8P261T47 Lj5C102T12 Lj9A220G16 Lj5A60G60 Lju926A11T9 Lj1P945T11 Lj1P948T16 Lj4C843T7 Lj2C350G16 Lj9C519G5
Lj5C253T9 Lj9P652T21 Lj3P732T64 Lj3A965G75 Lj2P216T41 Lj8A173T71 Lj5A225T67 Lj5A80T55 Lj2C1072T16 Lj1A693T56 Lj3C1026T14 Lj7A689T77 Lj7A624T40 Lj7C462G3 Lj5A253T35 Lj1A992T72 Lj2C1072T6 Lj2A178T48 Lj9C488T7 Lj9C298T4 Lj1P947T83 Lj4C798T7 Lj2A91G57 Lj3C922T19 Lj3C970T3
Lj4C22T9 Lj1C1007T6 Lj9A342G52 Lj8A198G41 Lj4A831G74 Lj9C598T4 Lj3A599G46 Lj7C245T6 Lj2C255T5 Lj4C261T3 Lj1P947T74 Lj9A628G60 Lj9A377T86 Lj6A642T82 Lj9C536T8 Lj1C1249T2 Lj2A195T70 Lj6C773G7 Lj4A685T31 Lj2A1017T37 Lj1A1038T61 Lj2C71G10 Lj2C952T4 Lj2A306G66 Lj4A815G23
Lj2P1058T9 Lj6C654G8 Lj2C36G3 Lj3C917T7 Lj5A74G67 Lj4A815G26 Lj1A1066G54 Lj2C273G7 Lj9A650T85 Lj3A952G84 Lj2A1203T19 Lj2A1192G46 Lj4A843T19 Lj3C1043T15 Lj1C1005T7 Lj2A111T58 Lj2C97T1 Lj3C1079T4 Lj8C16T7 Lj8P261T44 Lj5C236T9 Lj1A1027T36 Lj4A576G35 Lj2C1072T14 Lj2P1062T22
Lj7C63T7 Lj1C1081G2 Lj7C245T5 Lj2P1059T30 Lj1C894T13 Lj3C893T14 Lj5C71T5 Lj4A547G40 Lj7C239T7 Lj2C1030T14 Lj5A194G78

Protein homeostasis > ubiquitin-proteasome system (711):
Lj1A1240G33, Lj2C949G1, Lj7C368T1, Lj9A718T41, Lj2A479T46, Lj8C85T14, Lj1C663T4, Lj1A155T26, Lj3A1061G47, Lj6A565G29, Lj7A426T65, Lj2C542T13, Lj3A876T41, Lj7C88T2, Lj8P113T24, Lj4C664T4, Lj9A406G55, Lj5A91T48, Lj7A396G71, Lj1P1149T39, Lj2P960T8, Lj4A208T81, Lj4A725T37, Lj1A18T25, Lj1P788T10,
Lj8C11T0, Lj9A583T61, Lj8C85G3, Lj7C76T9, Lj1C674T3, Lju41C6T9, Lj8C85G10, Lj7C636G5, Lj4A788G55, Lj4A775T69, Lj9P683T10, Lj1P592T23, Lj3A979T60, Lj1A194T70, Lj7P555T36, Lj6A760T49, Lj3A1063T62, Lj3P654T36, Lj7C597G11, Lj5C772G2, Lj9A472T90, Lj1C1228T17, Lj6C722G15, Lju470C2G6, Lj3P551T15,
Lj3P108T17, Lj9A578G59, Lj2P174T70, Lj2A804T50, Lj2P826T12, Lj2A1119T37, Lj9A601G41, Lj4A116T83, Lj3A0G11, Lj1C783G4, Lj3C967G6, Lj3A830T25, Lj4P116T28, Lj4C62G14, Lj2C1179T8, Lj7C608T4, Lj3A931G48, Lj3A820G56, Lj4A634T18, Lj2A416T35, Lj6C552G3, Lj6C24T5, Lj1C674T8, Lj3P398T11, Lj4C64T9,
Lj4E783T0, Lj6C738G3, Lj2C539T1, Lj4A737G51, Lj8A98T43, Lj4A411T27, Lj7P467T12, Lju1601A0G41, Lj2A1034G17, Lj6P782T98, Lj9C353T7, Lj4C370T5, Lj6C561T8, Lj1P724T11, Lj5A344T18, Lj3A851T69, Lj8A198G47, Lj1A671T53, Lj1A26T29, Lj6C667T7, Lj5C83T10, Lj8C21G6, Lj8C45T8, Lj7A519T40, Lj2P428T9,
Lj7A589T61, Lj8A0T14, Lj9C401G13, Lj3A538T48, Lj2C325T8, Lj1P553T12, Lj8A212T65, Lj3A806T49, Lj1A662G33, Lj5A672T26, Lj2P693T12, Lj2A973G29, Lj9A348T68, Lj6A770T46, Lj1C911T2, Lj9A48T13, Lj5A27T89, Lj4C115G25, Lj2P365T84, Lj9A445T81, Lj3P550T16, Lj7P589T34, Lj9P341T34, Lj2A97G46, Lj2C1089G6,
Lj1A1017T56, Lju124C25T1, Lj4C203T2, Lj2C61T5, Lj2P236T40, Lj2C1108G7, Lj3A843T76, Lj3A33G10, Lj6C673G12, Lj1C1054T2, Lj1P548T16, Lj9C473G6, Lj5A132T87, Lj2P1177T25, Lj3P552T16, Lj9P729T20, Lj7P563T11, Lj3C654T4, Lj4P183T19, Lj3A1017G47, Lj2A1150G36, Lj9C593G12, Lju41A33T79, Lj2A693T16, Lj8C142T7,
Lj9C496G12, Lj2A111G57, Lj9A30T19, Lj4C158T3, Lj1P667T11, Lj2P689T8, Lj9A475T64, Lj2C1066T9, Lj3C598T7, Lj3P939T83, Lj9P413T42, Lj4A222T50, Lj7A500T116, Lj8P725T9, Lj4C22T17, Lj6P761T22, Lj5C176T2, Lj3A912T43, Lj9A552T69, Lju41C33T5, Lj5C177G7, Lj6A667T29, Lj6A57G43, Lj4P746T53, Lj1C765G0,
Lj6P711T46, Lj4C769G12, Lj2C96G20, Lj8A153G39, Lj6P680T34, Lj7A734T65, Lj2C959T2, Lj4A160T60, Lj1A113T55, Lj5P210T46, Lj5C285G4, Lj9C539G15, Lj2A345T29, Lj2A125G62, Lj2C82T4, Lj6C663T23, Lj2A1159T22, Lj1P669T8, Lj1A176T55, Lj6C661G23, Lj5A29G59, Lj7A619G45, Lj1C1236T13, Lj7C83T10, Lj6P752T19,
Lj2C12T8, Lj2C804G14, Lj6A574T38, Lj2A1039T64, Lj5C179T14, Lj7P557T40, Lj8A3T11, Lj6C635T4, Lj2C86T9, Lj4A33T81, Lj9C355G13, Lj7P502T13, Lj2C938G6, Lj4P753T27, Lj1P237T11, Lj5A122T96, Lj2A1119T35, Lj9A483T63, Lj6A275T63, Lju124C23T19, Lj1C685G2, Lj5P120T23, Lj7C749T8, Lj2C947T2, Lj1C664T13,
Lj9A598T70, Lj9C393T4, Lj3P120T4, Lj2P695T9, Lj6P717T77, Lj7A93T41, Lj6A677T76, Lj4A180T58, Lj9A355T76, Lj6A270T15, Lj5A94T50, Lj3A815G51, Lj7A580T60, Lj5P121T25, Lj6C576T2, Lj2A4G21, Lj6P804T36, Lj5A189T54, Lj3C939G10, Lj2P943T5, Lj4C628G13, Lj6C789T12, Lj4C892G7, Lj3P918T26, Lj6P694T44,
Lj3P969T40, Lj6C568T6, Lj7C86G4, Lj2A1141T59, Lj1A899G26, Lj2C1131T10, Lj8P304T36, Lj7P753T20, Lj2A694T13, Lj8C20T2, Lj4C210T8, Lj3A907T65, Lj2C125G13, Lj2A8T44, Lj5A252T45, Lj1A1020T52, Lj1A1237T46, Lj2A1103T32, Lj1C183T1, Lj1A461G26, Lj4C784T1, Lj2A940G44, Lj6P560T18, Lj6C567G3, Lj6A348T32,
Lj2P792T6, Lj1C1058G17, Lj9C460G4, Lj7A737T44, Lj1A902T42, Lj5P122T38, Lj4A411T28, Lj2C37G1, Lj8C25G22, Lj1A1035G10, Lj1A81T58, Lj7A605T75, Lj8C182T7, Lj5C114T9, Lj3C649T9, Lju41C7T2, Lj2C19T1, Lj6A747G70, Lj1A330G26, Lj9A530T26, Lj5A49T39, Lj1A1095T30, Lj8A58T30, Lj5C391G14, Lj2A416G30,
Lj1P845T24, Lj2A1187G53, Lj4C151G8, Lj1A872G52, Lj4C409G2, Lj1A1191G70, Lj1A42T61, Lj2A968G32, Lj3A874G70, Lj4C46T21, Lj3P834T54, Lj1C891T9, Lj3C598T2, Lj9P622T7, Lj2C804T8, Lj3A969T49, Lj1C1207T4, Lj5A100G57, Lj3C598T4, Lj1A138T73, Lj4C783T6, Lj5C396G7, Lj6A824T74, Lj4C234G1, Lj8C217T6,
Lj8P594T13, Lj4C154G7, Lj4P239T24, Lj1P550T30, Lj2P928T12, Lj9C538G5, Lj9A533G75, Lj1A35T65, Lj1C836T14, Lj9C697T9, Lj3C641T0, Lj2C194G5, Lj1A897T42, Lj5C202T15, Lj1A194T72, Lj8C318G18, Lj2A365T88, Lj5C158T14, Lj3C904G8, Lj1A652T35, Lj7A744G48, Lj4A635G21, Lj1A113G50, Lj3A1001T29, Lj4A223T35,
Lju41A7G39, Lj8P156T32, Lj7A693T93, Lj4A195T61, Lj1C663T2, Lj4P729T23, Lj2C1132T2, Lj5A114G26, Lj7A439T20, Lj4A675G51, Lj1C897G12, Lj2A57G76, Lj9A466T80, Lj8C594T5, Lj3A421G12, Lj7A123G21, Lj9A394T42, Lj4C86T7, Lj3A880T115, Lj8C593T5, Lj5C94G12, Lj7A474T27, Lj4A859T54, Lj7A612G84, Lj6C787T8,
Lj1C1124G2, Lj8A304T42, Lj7A602G39, Lj9A441T93, Lj7A357T26, Lj6A815G36, Lj1A671T55, Lj3A957G31, Lj9A697T52, Lj2P181T14, Lj8C55G14, Lj2P1086T54, Lj3P913T22, Lj5A94T49, Lj2C1179G14, Lj1A1143T39, Lj1A894T47, Lj5A36G79, Lj9A592G74, Lj5C106T14, Lj3A900G47, Lj1P130T28, Lj4A53T50, Lj3A655T21, Lj4A162T73,
Lj3P550T42, Lj2P237T12, Lj2P592T24, Lj1C810T1, Lju114C2T0, Lj6A760G44, Lj4A7G82, Lj2C443G8, Lj2A110G55, Lj3P802T37, Lju41C30T3, Lj7A581T55, Lj1A714G27, Lj1C902G8, Lj1A1145T21, Lj2A632T28, Lj2P958T9, Lj4P408T12, Lj9A728T24, Lj8C4T2, Lj3C649T8, Lju41C44G7, Lj3P553T4, Lj7C545T16, Lju1601C0T10,
Lj2A1150T38, Lj3C641T1, Lj5A344G22, Lj5A232T95, Lj3A655G20, Lj1A36T47, Lj3A1010T58, Lj5A218T92, Lj5P233T15, Lj4A860G2, Lj8C303G5, Lj9P450T46, Lj2A76T78, Lj1P148T17, Lj4P125T69, Lj6P663T47, Lj4A161T35, Lj1C663T3, Lj1C191G1, Lj9A695T55, Lj1A317T43, Lj2C804T5, Lj7A400T33, Lj7C578T6, Lj5P613T17,
Lj8A292T30, Lj9A560G41, Lj2C496T4, Lj7C437G7, Lj9A30T20, Lj1A330G24, Lj8A181T58, Lj3C919G2, Lj4A729T42, Lj1A918T46, Lj2P316T58, Lj3C811G1, Lj8C64G7, Lj7P506T52, Lj1P1057T17, Lj4A674G53, Lj9A539T85, Lj3A845T93, Lj3A964T54, Lj9A313T47, Lj1P1176T31, Lj9A455T56, Lj3P823T20, Lj4A732G49, Lj4A222T53,
Lj7C13T0, Lj4A718G40, Lj1A184T43, Lj2P625T49, Lj7A345G35, Lju41C7T11, Lju470A2T31, Lj5C82T13, Lj4P408T10, Lj2A283G69, Lj2C154G3, Lj5A153T49, Lj4C735T7, Lj6C778T15, Lj6C617T14, Lj7C74T9, Lj1C906T2, Lj4C61T9, Lj5A28G49, Lj3C955T3, Lj3P862T14, Lj1P690T11, Lj1A129G71, Lj9C434T19, Lj6A824G75,
Lj4A225T62, Lj4C134T5, Lju41C27T3, Lj8A117T66, Lj2C1033G3, Lj2P320T24, Lj6C667T8, Lj5A200T62, Lj1C1054G3, Lju124C41G12, Lj7A640T26, Lj9A464T87, Lj7A489G24, Lj1C198G11, Lj1C953T18, Lj2P538T23, Lj3A817T82, Lj7A551T53, Lj5A395G43, Lj4P279T8, Lj9C356G4, Lj9A193T20, Lj2C36T6, Lj1A75T44, Lj6C666T13,
Lj9P594T26, Lj4A851T41, Lj3A732G69, Lju41C28T10, Lj9A446T64, Lj1A831G69, Lj1A1038T59, Lj9A647G37, Lj2A304T50, Lj8C104T2, Lj1C654T3, Lj1C268T5, Lju470A14G30, Lj4A152T18, Lj3A945T19, Lj2A1132G68, Lj4A81T75, Lj1C842T9, Lj1A1142T64, Lj3A1010T57, Lj6P802T25, Lj4P855T6, Lj5A230G43, Lj2A116G68, Lj3C1066T5,
Lj3C973T7, Lj7C703T10, Lj3C649T6, Lj4P132T23, Lj6P662T51, Lj6C667T6, Lj3P1064T32, Lj8C291T15, Lj2A437G31, Lj2A111T61, Lj3P804T23, Lj1P1148T23, Lj5C28T8, Lj5A179T81, Lj2A1036T54, Lj6C665T9, Lj7A528T56, Lj9C585T3, Lj6C173T10, Lj2C1029T9, Lj1C186T6, Lj1C44G0, Lj2C50G2, Lj3C804T1, Lju124A33T38,
Lj1C183G2, Lj9A419T35, Lj6P786T60, Lju414C1T10, Lj4P411T19, Lj4P694T22, Lj3A888T24, Lj2P958T7, Lj3A1026T85, Lj2A222T51, Lj6P733T51, Lj2A235G62, Lj2C1061T2, Lju9295C0T5, Lj2A401T9, Lj1A156G60, Lj3A1066G67, Lj3P965T55, Lju41C14T14, Lj6C349T1, Lj8C149T11, Lj3C755T2, Lj9A79T11, Lj9C365G18, Lj8A204G66,
Lj6C567T2, Lj8C162G4, Lj3C960G5, Lj1A75T45, Lj5P167T14, Lj7A713T55, Lj2P516T13, Lj2A279T59, Lj1A1001G59, Lj5P201T16, Lj4C483G1, Lj1C994G8, Lj8C42G3, Lj9A558T43, Lj2C226G3, Lj7P659T21, Lj8C37T15, Lj7A510T38, Lj2A116T69, Lj3C984T7, Lj1A691T57, Lj1C107G3, Lj9A377T90, Lj5A96T53, Lj7A518T102,
Lj3A865G67, Lj3A954G64, Lj9C377G29, Lj3A1001T30, Lj1C318T0, Lj8C108T4, Lj7A755G38, Lj4C221T7, Lj3P130T2, Lj2C474G13, Lj3P338T13, Lj5A201G28, Lj8A45T75, Lj5A101T104, Lj6C689T11, Lj2A547G21, Lj6A818G49, Lj8C76T15, Lj2C69G11, Lj2P502T24, Lj2A242T74, Lj3P804T22, Lj1A1009G47, Lj7C518G12, Lj3A997T49,
Lj2C19T2, Lj4E117T1, Lj2A27G62, Lj1P1055T24, Lj8A93G63, Lj2A484T46, Lj4A319G22, Lj4C833T6, Lj4A130T20, Lj2C1136G3, Lj5A175G92, Lj7P409T32, Lj2C725G2, Lj1P672T29, Lju41A24T36, Lj1P653T16, Lj1C964G6, Lj7P509T71, Lj1C40T6, Lj2C1060G12, Lj8A268T28, Lj2A163T68, Lj8A100T101, Lj9C357G3, Lj5A34T27,
Lj2C270G8, Lj7C342G5, Lj9A550G67, Lj3A229G8, Lj1A1060G23, Lj9A378T61, Lj3P997T36, Lj9A383G60, Lj9C146G5, Lj1C184T3, Lj3C805T13, Lj5C600G1, Lj1C183T3, Lj1P130T23, Lj2A18G46, Lj2C713G1, Lj8C213G0, Lj2C1067T7, Lj5A178T72, Lj3C693G7, Lj6C717T11, Lj6A838G27, Lj2A353T13, Lj2P1079T25, Lj5A23G25,
Lj5P611T26, Lj8C5G0, Lj6A562T41, Lj2A569G64, Lj9C539T22, Lj8C82T4, Lj6A749G48, Lj1A890T54, Lj7P411T12, Lj8A79G93, Lj1C654T14

Protein homeostasis > autophagy (55):
- Lj9C678G11
- Lj5A441G34
- Lj5A133T97
- Lj3A407G37
- Lj9A119T26
- Lj7C667T4
- Lj1C1193T7
- Lj2A1189T45
- Lj1A33G86
- Lj7P510T18
- Lj4A252G57
- Lj8C151T6
- Lj9A584T67
- Lj9A725G33
- Lj6C572T1
- Lj6A263G20
- Lj2A87G48
- Lj2A593G33
- Lj1A833T49
- Lj7A44T18
- Lj9A442T64
- Lj2A404G32
- Lj6C657T15
- Lj9A721G57
- Lj1C863G20
- Lj3C865T7
- Lj8A238T60
- Lj1C977G12
- Lj8C62G17
- Lj8A170G74
- Lj9C358T17
- Lj1C41T12
- Lj1A874T28
- Lj2C593G6
- Lj7C501G3
- Lj1A65T50
- Lj3C891G15
- Lj5A130T68
- Lj2A193T55
- Lj4A854G12
- Lj2A1153G48
- Lj3C404T0
- Lj8A165T111
- Lj2A1111T23
- Lj3A803G22
- Lj6C725T28
- Lj6P578T28
- Lj9C609G7
- Lj9A440T62
- Lj6A740G51
- Lj6A807T88
- Lj6A572T61
- Lj5C441G7
- Lj1C970T3
- Lj3A795G23

Protein homeostasis > proteolysis (459):
Lj1A1004G78 Lj1A1040G36 Lj1A1090G38 Lj1A1193T82 Lj1A1193T85 Lj1A1193T86 Lj1A1194G80 Lj1A1197T81 Lj1A1236G69 Lj1A17T33 Lj1A210T36 Lj1A215T21 Lj1A216G26 Lj1A675G57 Lj1A685T56 Lj1A685T57 Lj1A820G46 Lj1A918T49 Lj1A918T51 Lj1A946T35 Lj1A984T85 Lj1A994T58 Lj1A999G29 Lj1C1013G4 Lj1C1018T3
Lj1C1020T6 Lj1C1060G1 Lj1C1156T12 Lj1C1180G7 Lj1C1233G15 Lj1C150T4 Lj1C210G5 Lj1C216G8 Lj1C216T1 Lj1C262T3 Lj1C41T10 Lj1C578T4 Lj1C677G13 Lj1C677T12 Lj1C685T2 Lj1C74T14 Lj1C769G7 Lj1C801G9 Lj1C815G3 Lj1C913G7 Lj1C916T4 Lj1P1048T23 Lj1P1063T24 Lj1P1141T29 Lj1P1210T19
Lj1P1210T25 Lj1P941T37 Lj1P986T21 Lj2A1000T21 Lj2A1001T47 Lj2A1001T48 Lj2A1001T49 Lj2A1066T67 Lj2A1078G39 Lj2A1115T82 Lj2A1132G68 Lj2A1185G18 Lj2A1206G24 Lj2A124G68 Lj2A145G64 Lj2A145T63 Lj2A153G80 Lj2A193T56 Lj2A205T63 Lj2A206T34 Lj2A210T53 Lj2A218T57 Lj2A225G51 Lj2A255G55 Lj2A313G79
Lj2A320T43 Lj2A338T72 Lj2A402T37 Lj2A403T38 Lj2A411T30 Lj2A446T49 Lj2A472G31 Lj2A472T36 Lj2A482T67 Lj2A556T31 Lj2A763G36 Lj2A93T82 Lj2A981G72 Lj2A999T40 Lj2A999T41 Lj2C1002T12 Lj2C1012T3 Lj2C1064T15 Lj2C1101T10 Lj2C1205T10 Lj2C124T6 Lj2C145G3 Lj2C145T3 Lj2C21T6 Lj2C249T19
Lj2C266T3 Lj2C281T10 Lj2C284T0 Lj2C290G9 Lj2C384T5 Lj2C384T6 Lj2C403T11 Lj2C429T16 Lj2C435G10 Lj2C436G8 Lj2C464T1 Lj2C769G4 Lj2C92T4 Lj2C93T10 Lj2C999T6 Lj2P216T50 Lj2P218T25 Lj2P518T18 Lj2P607T10 Lj3A1009T53 Lj3A1062T97 Lj3A499G9 Lj3A752G34 Lj3A752T37 Lj3A834G68
Lj3A893G79 Lj3A895G48 Lj3A909G43 Lj3A928T55 Lj3A938T43 Lj3C1018T14 Lj3C1067G5 Lj3C264G7 Lj3C499G1 Lj3C715G4 Lj3C715T10 Lj3C715T11 Lj3C715T7 Lj3C715T8 Lj3C715T9 Lj3C751T10 Lj3C751T8 Lj3C752T11 Lj3C752T13 Lj3C752T2 Lj3C752T8 Lj3C753G4 Lj3C753G5 Lj3C753T8 Lj3C754G1
Lj3C754T11 Lj3C754T2 Lj3C842G6 Lj3C845T21 Lj3C872T1 Lj3P521T26 Lj3P522T22 Lj3P715T49 Lj3P751T37 Lj3P753T29 Lj3P754T26 Lj4A119G46 Lj4A11T69 Lj4A12T82 Lj4A155T93 Lj4A159T65 Lj4A168T52 Lj4A176T36 Lj4A184T32 Lj4A224T30 Lj4A225T60 Lj4A249T59 Lj4A32T60 Lj4A43T55 Lj4A44G44
Lj4A50T40 Lj4A51G43 Lj4A51G44 Lj4A51T45 Lj4A5T47 Lj4A632G47 Lj4A63G79 Lj4A704G63 Lj4A721G111 Lj4A721T81 Lj4A721T82 Lj4A721T85 Lj4A754T25 Lj4A755T10 Lj4A755T11 Lj4A756G9 Lj4A756T7 Lj4A770T62 Lj4A770T63 Lj4A776G58 Lj4A777G61 Lj4A804T71 Lj4A829T22 Lj4A878T32 Lj4A878T33
Lj4C143G10 Lj4C168T10 Lj4C189G2 Lj4C20G5 Lj4C319G9 Lj4C31T5 Lj4C320T14 Lj4C32T10 Lj4C338T1 Lj4C342T2 Lj4C49T6 Lj4C51T2 Lj4C61G3 Lj4C631T1 Lj4C720T9 Lj4C721G4 Lj4C766T8 Lj4C783T17 Lj4C811T11 Lj4C89T5 Lj4C913T13 Lj4C913T6 Lj4P184T13 Lj4P185T2 Lj4P185T5
Lj4P187T10 Lj4P187T24 Lj4P187T25 Lj4P188T26 Lj4P189T4 Lj4P190T48 Lj4P259T19 Lj4P51T37 Lj4P755T3 Lj4P755T9 Lj4P756T4 Lj4P761T23 Lj4P831T21 Lj5A101G110 Lj5A107T101 Lj5A138T59 Lj5A147T40 Lj5A192T75 Lj5A207G77 Lj5A212T87 Lj5A220T19 Lj5A229G54 Lj5A319G47 Lj5A322T71 Lj5A332G22
Lj5A392G26 Lj5A420G20 Lj5A436G22 Lj5A748T10 Lj5A766G12 Lj5A78T85 Lj5A84T53 Lj5C146T3 Lj5C207T16 Lj5C218T8 Lj5C237G1 Lj5C30T11 Lj5C334T7 Lj5C35G5 Lj5C662T2 Lj5C82G5 Lj5C88T5 Lj5P167T32 Lj5P181T23 Lj5P217T48 Lj5P220T8 Lj5P273T6 Lj6A236T7 Lj6A705T54 Lj6A710G15
Lj6A712T58 Lj6A762T41 Lj6A764T53 Lj6A800G42 Lj6A825T69 Lj6C445T5 Lj6C706G12 Lj6C717T26 Lj6C764T12 Lj6C782T15 Lj6C78T6 Lj6C820G6 Lj6C836T7 Lj6P237T6 Lj6P416T13 Lj6P734T41 Lj6P766T28 Lj6P799T41 Lj7A143G22 Lj7A251T29 Lj7A252G19 Lj7A256T44 Lj7A267T34 Lj7A282G46 Lj7A284G37
Lj7A284T38 Lj7A305T43 Lj7A342G47 Lj7A344T46 Lj7A364G81 Lj7A383T42 Lj7A412T33 Lj7A436T61 Lj7A459T69 Lj7A492G19 Lj7A531T57 Lj7A531T58 Lj7A576G79 Lj7A592T40 Lj7A606T84 Lj7A633T39 Lj7A652G69 Lj7A663T54 Lj7A669T56 Lj7A687T56 Lj7C249G2 Lj7C250G6 Lj7C252G9 Lj7C459G6 Lj7C463G11
Lj7C465T11 Lj7C566T1 Lj7C666T8 Lj7C670T5 Lj7C671G7 Lj7C698G10 Lj7C739T6 Lj7C739T7 Lj7C86G3 Lj7C87T10 Lj7P339T19 Lj7P500T23 Lj7P565T20 Lj7P567T12 Lj7P739T30 Lj7P739T41 Lj7P740T5 Lj8A102T64 Lj8A102T65 Lj8A103T84 Lj8A198G42 Lj8A198G43 Lj8A198G44 Lj8A219G33 Lj8A263T42
Lj8A27T92 Lj8A523G40 Lj8A537T23 Lj8A75T63 Lj8A94T45 Lj8A99T67 Lj8C103T3 Lj8C103T4 Lj8C18G16 Lj8C271T6 Lj8C35G5 Lj8C39T8 Lj8C523T4 Lj8C556T4 Lj8C603T5 Lj8C735T13 Lj9A119G25 Lj9A195T27 Lj9A198T36 Lj9A224G12 Lj9A234G25 Lj9A311T56 Lj9A331G28 Lj9A333G24 Lj9A334G23
Lj9A334G24 Lj9A335G21 Lj9A335T23 Lj9A336T18 Lj9A340G43 Lj9A359T71 Lj9A366G75 Lj9A368G52 Lj9A378T62 Lj9A429T51 Lj9A451G97 Lj9A467T86 Lj9A472T86 Lj9A616T20 Lj9A616T22 Lj9A641G62 Lj9A652G33 Lj9A659G50 Lj9A713T36 Lj9A721T63 Lj9A721T64 Lj9C231G5 Lj9C259G5 Lj9C311G18 Lj9C331G3
Lj9C411T7 Lj9C439G11 Lj9C476T11 Lj9C485G16 Lj9C485T7 Lj9C495T8 Lj9C516T27 Lj9C533T9 Lj9C562T9 Lj9C587T13 Lj9C613G6 Lj9C613T6 Lj9C614G4 Lj9C614T5 Lj9C615T10 Lj9C616G8 Lj9C616T0 Lj9C616T6 Lj9C616T8 Lj9C692T10 Lj9C692T7 Lj9P331T19 Lj9P411T41 Lj9P491T73 Lj9P599T22
Lj9P613T29 Lj9P684T20 Lju110A3T17 Lju124C40G7 Lju170C15T10 Lju170C16T0 Lju170C17T0 Lju170C17T2 Lju170C18T0 Lju170C19T0 Lju170C19T1 Lju170C20T6 Lju2566A1T38 Lju41A18T45 Lju41A29G30 Lju41A29T31 Lju41A30G56 Lju41A52T99 Lju41C29T7 Lju41C29T9 Lju41C30T9 Lju432C5T4 Lju50A16G14 Lju50A16G16 Lju50C49T6
Lju50C49T7 Lju682C5T3 Lju926A6T26 Lju926C8T2 Lju926C8T4 Lju99A4T26 Lju99C0T5 Lju99C5G8 Lju99C9G3

Protein homeostasis > protein repair (2):
Lj9A440T61, Lj5A133T98
